Purine biosynthesis in Cognatishimia activa ECT2AJA-044

Genome GCF_017798205.1 (Alphaproteobacteria); 16 of 20 orthologous groups present.

- PurF, Glutamine phosphoribosylpyrophosphate amidotransferase (COG0034; EC 2.4.2.14): HZ995_RS13515 (WP_209356189.1, 505 aa)
  5-phospho-beta-D-ribosylamine + L-glutamate + diphosphate = 5-phospho-alpha-D-ribose 1-diphosphate + L-glutamine + H2O
- PurD, Phosphoribosylamine-glycine ligase (COG0151; EC 6.3.4.13): HZ995_RS02685 (WP_209357142.1, 420 aa)
  5-phospho-beta-D-ribosylamine + glycine + ATP = N(1)-(5-phospho-beta-D-ribosyl)glycinamide + ADP + phosphate + H(+)
- PurN, Folate-dependent phosphoribosylglycinamide formyltransferase (COG0299; EC 2.1.2.2): HZ995_RS14160 (WP_245168808.1, 179 aa)
  N(1)-(5-phospho-beta-D-ribosyl)glycinamide + (6R)-10-formyltetrahydrofolate = N(2)-formyl-N(1)-(5-phospho-beta-D-ribosyl)glycinamide + (6S)-5,6,7,8-tetrahydrofolate + H(+)
- PurL1, Phosphoribosylformylglycinamidine (FGAM) synthase, synthetase domain (COG0046; EC 6.3.5.3): HZ995_RS13255 (WP_209356143.1, 719 aa)
  N(2)-formyl-N(1)-(5-phospho-beta-D-ribosyl)glycinamide + L-glutamine + ATP + H2O = 2-formamido-N(1)-(5-O-phospho-beta-D-ribosyl)acetamidine + L-glutamate + ADP + phosphate + H(+)
- PurL2, Phosphoribosylformylglycinamidine (FGAM) synthase, glutamine amidotransferase domain (COG0047; EC 6.3.5.3): HZ995_RS14900 (WP_209356440.1, 222 aa)
  N(2)-formyl-N(1)-(5-phospho-beta-D-ribosyl)glycinamide + L-glutamine + ATP + H2O = 2-formamido-N(1)-(5-O-phospho-beta-D-ribosyl)acetamidine + L-glutamate + ADP + phosphate + H(+)
- PurS, Phosphoribosylformylglycinamidine (FGAM) synthase, PurS subunit (COG1828; EC 6.3.5.3): HZ995_RS14905 (WP_209356441.1, 76 aa)
  N(2)-formyl-N(1)-(5-phospho-beta-D-ribosyl)glycinamide + L-glutamine + ATP + H2O = 2-formamido-N(1)-(5-O-phospho-beta-D-ribosyl)acetamidine + L-glutamate + ADP + phosphate + H(+)
- PurM, Phosphoribosylaminoimidazole (AIR) synthetase (COG0150; EC 6.3.3.1): HZ995_RS14155 (WP_209356309.1, 348 aa)
  2-formamido-N(1)-(5-O-phospho-beta-D-ribosyl)acetamidine + ATP = 5-amino-1-(5-phospho-beta-D-ribosyl)imidazole + ADP + phosphate + H(+)
- PurK, Phosphoribosylaminoimidazole carboxylase (NCAIR synthetase) (COG0026; EC 6.3.4.18): HZ995_RS02970 (WP_209357196.1, 357 aa)
  5-amino-1-(5-phospho-beta-D-ribosyl)imidazole + hydrogencarbonate + ATP = 5-carboxyamino-1-(5-phospho-D-ribosyl)imidazole + ADP + phosphate + 2 H(+)
- PurE, Phosphoribosylcarboxyaminoimidazole (NCAIR) mutase (COG0041; EC 5.4.99.18): HZ995_RS02960 (WP_209357194.1, 161 aa)
  5-carboxyamino-1-(5-phospho-D-ribosyl)imidazole + H(+) = 5-amino-1-(5-phospho-D-ribosyl)imidazole-4-carboxylate
- PurC, Phosphoribosylaminoimidazole-succinocarboxamide (SAICAR) synthase (COG0152; EC 6.3.2.6): HZ995_RS14910 (WP_209356442.1, 252 aa)
  5-amino-1-(5-phospho-D-ribosyl)imidazole-4-carboxylate + L-aspartate + ATP = (2S)-2-[5-amino-1-(5-phospho-beta-D-ribosyl)imidazole-4-carboxamido]succinate + ADP + phosphate + 2 H(+)
- PurB, Adenylosuccinate lyase (COG0015; EC 4.3.2.2): HZ995_RS12850 (WP_209356051.1, 435 aa), HZ995_RS14525 (WP_209356375.1, 433 aa)
  (1) N(6)-(1,2-dicarboxyethyl)-AMP = fumarate + AMP. (2) (2S)-2-[5-amino-1-(5-phospho-beta-D-ribosyl)imidazole-4-carboxamido]succinate = 5-amino-1-(5-phospho-beta-D-ribosyl)imidazole-4-carboxamide + fumarate
- PurH, Phosphoribosylaminoimidazolecarboxamide formyltransferase (AICAR transformylase) (COG0138; EC 2.1.2.3): HZ995_RS07520 (WP_209358043.1, 529 aa)
  (6R)-10-formyltetrahydrofolate + 5-amino-1-(5-phospho-beta-D-ribosyl)imidazole-4-carboxamide = 5-formamido-1-(5-phospho-D-ribosyl)imidazole-4-carboxamide + (6S)-5,6,7,8-tetrahydrofolate
- PurA, Adenylosuccinate synthase (COG0104; EC 6.3.4.4): HZ995_RS00540 (WP_209356757.1, 431 aa)
  IMP + L-aspartate + GTP = N(6)-(1,2-dicarboxyethyl)-AMP + GDP + phosphate + 2 H(+)
- GuaB, IMP dehydrogenase/GMP reductase (COG0516; EC 1.1.1.205): HZ995_RS14690 (WP_209356404.1, 482 aa)
  IMP + NAD(+) + H2O = XMP + NADH + H(+)
- GuaA1, GMP synthase, glutamine amidotransferase domain (COG0518; EC 6.3.5.2): HZ995_RS00600 (WP_209356769.1, 226 aa), HZ995_RS04285 (WP_209357443.1, 259 aa), HZ995_RS05320 (WP_209357628.1, 242 aa), HZ995_RS15110 (WP_209356478.1, 519 aa)
  XMP + L-glutamine + ATP + H2O = GMP + L-glutamate + AMP + diphosphate + 2 H(+)
- GuaA2, GMP synthase, PP-ATPase domain/subunit (COG0519; EC 6.3.5.2): HZ995_RS15110 (WP_209356478.1, 519 aa)
  XMP + L-glutamine + ATP + H2O = GMP + L-glutamate + AMP + diphosphate + 2 H(+)
Not found in this genome: PurT (COG0027), PurU (COG0788), PurP (COG1759), PurO (COG3363)
